KEGG_L-ASCORBATE_PEROXIDASE
Populus trichocarpa, PlantGSEA

L-ascorbate peroxidase

Genes (7):
- Potri.002G081900
- Potri.005G112200
- Potri.005G161900
- Potri.005G179200
- Potri.006G132200
- Potri.006G254500
- Potri.009G134100
